PlantSEED subsystem: CDP-diacylglycerol biosynthesis

Organism: Malus domestica. PlantSEED functional roles with their genes and reactions; genes were assigned by protein similarity to curated Arabidopsis enzymes.

Glycerol-3-phosphate dehydrogenase [NAD+] (EC 1.1.1.8)
  genes: MDP0000199921, MDP0000543856, MDP0000616163, MDP0000544996, MDP0000276793, MDP0000607168, MDP0000149686, MDP0000218246, MDP0000882222, MDP0000149684, MDP0000341510, MDP0000141348, MDP0000292400, MDP0000941340, MDP0000421067, MDP0000589728
  NAD + Glycerol-3-phosphate <=> NADH + H+ + Glycerone-phosphate
Glycerol-3-phosphate acyltransferase (EC 2.3.1.15)
  genes: MDP0000894322, MDP0000276629, MDP0000326399, MDP0000035877, MDP0000447222, MDP0000285441, MDP0000185764, MDP0000174766, MDP0000182098, MDP0000179138, MDP0000261127, MDP0000233883, MDP0000532750, MDP0000171689, MDP0000243283
  Glycerol-3-phosphate + Acyl-[acyl-carrier protein] <=> ACP + ACYL-SN-GLYCEROL-3P
  Glycerol-3-phosphate + Palmitoyl-CoA <=> CoA + 1-Palmitoylglycerol 3-phosphate
  Glycerol-3-phosphate + strcoa <=> CoA + 1-octadecanoyl-sn-glycerol 3-phosphate
1-acyl-sn-glycerol-3-phosphate acyltransferase (EC 2.3.1.51)
  genes: MDP0000839209, MDP0000267916, MDP0000324434, MDP0000277055, MDP0000809408, MDP0000286023, MDP0000166991, MDP0000326344, MDP0000870035, MDP0000119464, MDP0000784365, MDP0000184965, MDP0000200792, MDP0000185222, MDP0000160639, MDP0000655215, MDP0000753482, MDP0000208228
  Acyl-[acyl-carrier protein] + ACYL-SN-GLYCEROL-3P <=> ACP + L-PHOSPHATIDATE
  Palmitoyl-CoA + 1-Palmitoylglycerol 3-phosphate <=> CoA + dipalmitoyl phosphatidate
Phosphatidate cytidylyltransferase (EC 2.7.7.41)
  genes: MDP0000179483, MDP0000119485, MDP0000164976, MDP0000290660, MDP0000197773
  CTP + H+ + dipalmitoyl phosphatidate <=> PPi + CDP-1,2-dipalmitoylglycerol
  CTP + H+ + 1,2-(9Z-octadecenoyl)-sn-glycero-3-phosphate <=> PPi + CDP-1,2-dioctadecenoylglycerol
CDP-diacylglycerol--glycerol-3-phosphate 3-phosphatidyltransferase (EC 2.7.8.5)
  genes: MDP0000288828, MDP0000134379
  Glycerol-3-phosphate + CDP-1,2-dipalmitoylglycerol <=> CMP + H+ + 1,2-dipalmitoyl-phosphatidylglycerol-phosphate
  Glycerol-3-phosphate + CDP-1-18:1(9Z)-2-16:0-glycerol <=> CMP + H+ + phosphatidylglycerophosphate (1-18:1(9Z), 2-16:1)

Class: Lipids

MetaCyc pathways covered: CDP-diacylglycerol biosynthesis I; CDP-diacylglycerol biosynthesis II